Pathway: D-Amino acid metabolism - Lactiplantibacillus argentoratensis
KEGG pathway larg00470
Organism: Lactiplantibacillus argentoratensis (Prokaryotes > Bacteria > Bacilli > Lactiplantibacillus)
Projected from a reference pathway through KEGG orthologs, so not all of it need apply to this organism.
Class: Metabolism > Metabolism of other amino acids

Reactions:
L-Alanine <=> D-Alanine (R00401, EC 5.1.1.1). Catalysed by alanine racemase: LPA65_02190.
D-Alanine => D-Alanyl-D-alanine. ATP + 2 D-Alanine <=> ADP + Orthophosphate + D-Alanyl-D-alanine (R01150, EC 6.3.2.4). Catalysed by D-alanine-D-alanine ligase: LPA65_09540.
D-Alanine => O-D-Alanyl-poly(ribitol phosphate). ATP + D-Alanine + Poly(ribitol phosphate) <=> AMP + Diphosphate + O-D-Alanyl-poly(ribitol phosphate) (R02718, EC 6.1.1.13). Catalysed by D-alanine--poly(phosphoribitol) ligase subunit 1: dltA (LPA65_08010); D-alanine--poly(phosphoribitol) ligase subunit 2: dltC (LPA65_05595), LPA65_08000.
L-Aspartate <=> D-Aspartate (R00491, EC 5.1.1.13). Catalysed by aspartate racemase: LPA65_05960.
D-Glutamine => D-Glutamate. D-Glutamine + H2O <=> D-Glutamate + Ammonia (R01579, EC 3.5.1.2). Catalysed by phosphoribosylformylglycinamidine synthase subunit PurQ / glutaminase: purQ (LPA65_11775).
D-Glutamate => UDP-N-acetylmuramoyl-L-alanyl-D-glutamate. ATP + UDP-N-acetylmuramoyl-L-alanine + D-Glutamate <=> ADP + Orthophosphate + UDP-N-acetylmuramoyl-L-alanyl-D-glutamate (R02783, EC 6.3.2.9). Catalysed by UDP-N-acetylmuramoylalanine--D-glutamate ligase: LPA65_08770.
L-Glutamate <=> D-Glutamate (R00260, EC 5.1.1.3). Catalysed by glutamate racemase: racE (LPA65_09215).
D-Serine <=> Pyruvate. D-Serine <=> Pyruvate + Ammonia (R00221, EC 4.3.1.18). Catalysed by D-serine dehydratase: LPA65_12000.
LL-2,6-Diaminoheptanedioate <=> meso-2,6-Diaminoheptanedioate (R02735, EC 5.1.1.7). Catalysed by diaminopimelate epimerase: LPA65_08720.
meso-2,6-Diaminoheptanedioate => L-Lysine. meso-2,6-Diaminoheptanedioate <=> L-Lysine + CO2 (R00451, EC 4.1.1.20). Catalysed by diaminopimelate decarboxylase: lysA (LPA65_06845).
